Organism: endosymbiont of Bathymodiolus septemdierum str. Myojin knoll. Proteins placed by automatic annotation (unreviewed entries).

Sub-pathway: thiamine phosphate from 4-amino-2-methyl-5-diphosphomethylpyrimidine and 4-methyl-5-(2-phosphoethyl)-thiazole
Step 1 of 1: thiamine phosphate synthase (EC 2.5.1.3). Genes: thiE (BSEPE_0121, A0A0P0UQQ5)
  4-methyl-5-(2-phosphooxyethyl)-thiazole + 4-amino-2-methyl-5-(diphosphooxymethyl)pyrimidine + H(+) = thiamine phosphate + diphosphate [RHEA:22328]
  2-[(2R,5Z)-2-carboxy-4-methylthiazol-5(2H)-ylidene]ethyl phosphate + 4-amino-2-methyl-5-(diphosphooxymethyl)pyrimidine + 2 H(+) = thiamine phosphate + CO2 + diphosphate [RHEA:47844]
  2-(2-carboxy-4-methylthiazol-5-yl)ethyl phosphate + 4-amino-2-methyl-5-(diphosphooxymethyl)pyrimidine + 2 H(+) = thiamine phosphate + CO2 + diphosphate [RHEA:47848]

Sub-pathway: thiamine diphosphate from thiamine phosphate
Step 1 of 1: thiamine-phosphate kinase (EC 2.7.4.16). Genes: thiL (BSEPE_0754, A0A0P0URZ9)
  thiamine phosphate + ATP = thiamine diphosphate + ADP [RHEA:15913]

Not placed at a step:
Member: phosphomethylpyrimidine synthase (EC 4.1.99.17). Genes: thiC (BSEPE_0975, A0A0P0USY2)
  5-amino-1-(5-phospho-beta-D-ribosyl)imidazole + S-adenosyl-L-methionine = 4-amino-2-methyl-5-(phosphooxymethyl)pyrimidine + CO + 5'-deoxyadenosine + formate + L-methionine + 3 H(+) [RHEA:24840]
Member: thiazole synthase (EC 2.8.1.10). Genes: thiG (BSEPE_1213, A0A0P0USX6)
  [ThiS sulfur-carrier protein]-C-terminal-Gly-aminoethanethioate + 2-iminoacetate + 1-deoxy-D-xylulose 5-phosphate = [ThiS sulfur-carrier protein]-C-terminal Gly-Gly + 2-[(2R,5Z)-2-carboxy-4-methylthiazol-5(2H)-ylidene]ethyl phosphate + 2 H2O + H(+) [RHEA:26297]
Other members. Genes: thiD (BSEPE_0176, A0A0P0UQL4)

Pathway: thiamine diphosphate biosynthesis (cofactor biosynthesis) in endosymbiont of Bathymodiolus septemdierum str. Myojin knoll.
